Organism: Pseudomonas syringae pv. coryli. Proteins placed by automatic annotation (unreviewed entries).

Other members. Genes: ALO75_03431 (A0A0P9NFR5)

Pathway: alkane degradation (hydrocarbon metabolism) in Pseudomonas syringae pv. coryli.
